A KEGG organism pathway
Organism: Iamia sp. SCSIO 61187 (Prokaryotes > Bacteria > Actinomycetota > Iamia)
Derived from the reference map by orthology, which does not show that the pathway is active here.

Reaction sequence 1:
1. GDP-mannose => GDP-4-dehydro-6-deoxy-D-mannose. GDP-mannose <=> GDP-4-dehydro-6-deoxy-D-mannose + H2O (R00888, EC 4.2.1.47). Catalysed by GDPmannose 4,6-dehydratase: gmd (HC251_16045).
2. GDP-4-dehydro-6-deoxy-D-mannose => GDP-6-deoxy-D-mannose. GDP-6-deoxy-D-mannose + NAD+ <=> GDP-4-dehydro-6-deoxy-D-mannose + NADH + H+ (R03397, EC 1.1.1.281). Catalysed by GDP-4-dehydro-6-deoxy-D-mannose reductase: HC251_09120. Alternatively: GDP-6-deoxy-D-mannose + NADP+ <=> GDP-4-dehydro-6-deoxy-D-mannose + NADPH + H+ (R03399, EC 1.1.1.281). Catalysed by GDP-4-dehydro-6-deoxy-D-mannose reductase: HC251_09120.

Further reactions:
* UDP-glucose => UDP-glucuronate. UDP-glucose + H2O + 2 NAD+ <=> UDP-glucuronate + 2 NADH + 2 H+ (R00286, EC 1.1.1.22). Catalysed by UDPglucose 6-dehydrogenase: HC251_08315.
* dTDP-glucose => dTDP-4-oxo-6-deoxy-D-glucose. dTDP-glucose <=> dTDP-4-oxo-6-deoxy-D-glucose + H2O (R06513, EC 4.2.1.46). Catalysed by dTDP-glucose 4,6-dehydratase: HC251_08320.
* CDP-3,6-dideoxy-D-glucose <=> CDP-3,6-dideoxy-D-mannose (R04266, EC 5.1.3.10). Catalysed by CDP-paratose 2-epimerase: HC251_08360.
* UDP-N-acetyl-alpha-D-glucosamine => UDP-N-acetyl-2-amino-2-deoxy-D-glucuronate. UDP-N-acetyl-alpha-D-glucosamine + 2 NAD+ + H2O <=> UDP-N-acetyl-2-amino-2-deoxy-D-glucuronate + 2 NADH + 2 H+ (R00421, EC 1.1.1.136). Catalysed by UDP-N-acetyl-D-glucosamine dehydrogenase: HC251_07830.
* dTDP-4-dehydro-beta-L-rhamnose => dTDP-L-rhamnose. dTDP-L-rhamnose + NADP+ <=> dTDP-4-dehydro-beta-L-rhamnose + NADPH + H+ (R02777, EC 1.1.1.133). Catalysed by dTDP-4-dehydrorhamnose reductase: rfbD (HC251_07710), HC251_11515.
* D-glycero-alpha-D-manno-Heptose 7-phosphate => D-glycero-alpha-D-manno-Heptose 1,7-bisphosphate. D-glycero-alpha-D-manno-Heptose 7-phosphate + ATP <=> D-glycero-alpha-D-manno-Heptose 1,7-bisphosphate + ADP (R09770, EC 2.7.1.168). Catalysed by D-glycero-alpha-D-manno-heptose-7-phosphate kinase: HC251_07750.
* UDP-N-acetyl-alpha-D-glucosamine <=> UDP-N-acetyl-D-mannosamine (R00420, EC 5.1.3.14). Catalysed by UDP-N-acetylglucosamine 2-epimerase (non-hydrolysing): wecB (HC251_07805).
* D-Mannose 1-phosphate <=> GDP-mannose. GTP + D-Mannose 1-phosphate <=> Diphosphate + GDP-mannose (R00885, EC 2.7.7.13). Catalysed by mannose-1-phosphate guanylyltransferase: HC251_08380; mannose-1-phosphate guanylyltransferase / phosphomannomutase: HC251_11265.
* D-Glucose 1-phosphate <=> UDP-glucose. UTP + D-Glucose 1-phosphate <=> Diphosphate + UDP-glucose (R00289, EC 2.7.7.9). Catalysed by UTP--glucose-1-phosphate uridylyltransferase: galU (HC251_16620).
* N-Acetyl-alpha-D-glucosamine 1-phosphate => UDP-N-acetyl-alpha-D-glucosamine. UTP + N-Acetyl-alpha-D-glucosamine 1-phosphate <=> Diphosphate + UDP-N-acetyl-alpha-D-glucosamine (R00416, EC 2.7.7.23). Catalysed by bifunctional UDP-N-acetylglucosamine pyrophosphorylase / glucosamine-1-phosphate N-acetyltransferase: glmU (HC251_06395).

Name of this pathway: O-Antigen nucleotide sugar biosynthesis - Iamia sp. SCSIO 61187
KEGG pathway iam00541
Class: Metabolism > Glycan biosynthesis and metabolism

Modules complete in this genome:
* GDP-D-Rha biosynthesis, GDP-Man => GDP-D-Rha (M01018)
